FAD biosynthesis in Helicobacter ganmani

Class: Cofactor biosynthesis. Proteins placed by automatic annotation (unreviewed entries).

Sub-pathway: FAD from FMN
Step 1 of 1: FAD synthase (EC 2.7.7.2); riboflavin kinase (EC 2.7.1.26). Genes: CQA43_00380 (A0A3D8IID2)
  FMN + ATP + H(+) = FAD + diphosphate [RHEA:17237]
  riboflavin + ATP = FMN + ADP + H(+) [RHEA:14357]
